Organism: Arthrobacter subterraneus. Proteins placed by automatic annotation (unreviewed entries).

Sub-pathway: XMP from IMP
Step 1 of 1: IMP dehydrogenase (EC 1.1.1.205). Genes: guaB (SAMN04488693_101201, A0A1G8C9T4)
  IMP + NAD(+) + H2O = XMP + NADH + H(+) [RHEA:11708]

Pathway: XMP biosynthesis via de novo pathway (purine metabolism) in Arthrobacter subterraneus.
